Ether lipid metabolism - Pyrgilauda ruficollis (rufous-necked snowfinch)
KEGG pathway pruf00565
Organism: Pyrgilauda ruficollis (rufous-necked snowfinch) (Eukaryotes > Animals > Birds > Passeriformes)
The steps and any description are KEGG's general ones. This genome's genes are matched to them by orthology.
Class: Metabolism > Lipid metabolism

Sulfoglycolipids biosynthesis, ceramide/1-alkyl-2-acylglycerol => sulfatide/seminolipid (module M00067, complete in this genome)
1. N-Acylsphingosine => Galactosylceramide. UDP-alpha-D-galactose + N-Acylsphingosine <=> UDP + Galactosylceramide (R01500, EC 2.4.1.47). Catalysed by ceramide galactosyltransferase: UGT8 (121349178), 121350254.
2. Galactosylceramide => Sulfatide. 3'-Phosphoadenylyl sulfate + Galactosylceramide <=> Adenosine 3',5'-bisphosphate + Sulfatide (R04017, EC 2.8.2.11). Catalysed by galactosylceramide sulfotransferase: GAL3ST1 (121365082).
3. New starting compound: 1-Alkyl-2-acylglycerol => Galactosyl-1-alkyl-2-acylglycerol. 1-Alkyl-2-acylglycerol + UDP-alpha-D-galactose <=> Galactosyl-1-alkyl-2-acylglycerol + UDP (R10804, EC 2.4.1.47). Catalysed by ceramide galactosyltransferase: UGT8, 121350254.
4. Galactosyl-1-alkyl-2-acylglycerol => Seminolipid. 3'-Phosphoadenylyl sulfate + Galactosyl-1-alkyl-2-acylglycerol <=> Adenosine 3',5'-bisphosphate + Seminolipid (R10805, EC 2.8.2.11). Catalysed by galactosylceramide sulfotransferase: GAL3ST1.

Further reactions
* 1-(1-Alkenyl)-sn-glycero-3-phosphocholine => sn-Glycero-3-phosphocholine. 1-(1-Alkenyl)-sn-glycero-3-phosphocholine + H2O <=> Aldehyde + sn-Glycero-3-phosphocholine (R02745, EC 3.3.2.2). Catalysed by alkenylglycerophosphocholine hydrolase: TMEM86A (121360918).
* sn-Glycero-3-phosphoethanolamine => 1-(1-Alkenyl)-sn-glycero-3-phosphoethanolamine. 1-(1-Alkenyl)-sn-glycero-3-phosphoethanolamine + H2O <=> Aldehyde + sn-Glycero-3-phosphoethanolamine (R03415, EC 3.3.2.2). Catalysed by alkenylglycerophosphocholine hydrolase: TMEM86A.
* O-1-Alk-1-enyl-2-acyl-sn-glycero-3-phosphoethanolamine => 1-(1-Alkenyl)-sn-glycero-3-phosphoethanolamine. O-1-Alk-1-enyl-2-acyl-sn-glycero-3-phosphoethanolamine + H2O <=> 1-(1-Alkenyl)-sn-glycero-3-phosphoethanolamine + Carboxylate (R07379, EC 3.1.1.4). Catalysed by secretory phospholipase A2: PLA2G10 (121350678), 121351392, 121351398, 121351592, PLA2G12B (121353885), PLA2G12A (121360346), PROCA1 (121361724), PLA2G3 (121364883), PLA2G1B (121365044); phospholipase B1, membrane-associated: PLB1 (121358683); cytosolic phospholipase A2: PLA2G4F (121349395), 121349471, 121349479, 121349480, 121349482, 121349505, 121349541, 121349542, 121349543, PLA2G4A (121360116); calcium-independent phospholipase A2: PLA2G6 (121361131).
* 1-(1-Alkenyl)-sn-glycero-3-phosphoethanolamine => 1-(1-Alkenyl)-sn-glycerol. 1-(1-Alkenyl)-sn-glycero-3-phosphoethanolamine + H2O <=> 1-(1-Alkenyl)-sn-glycerol + Ethanolamine phosphate (R07380, EC 3.1.4.-). Catalysed by ectonucleotide pyrophosphatase/phosphodiesterase family member 6: ENPP6 (121360265).
* 1-(1-Alkenyl)-sn-glycero-3-phosphoethanolamine => 1-(1-Alkenyl)-sn-glycero-3-phosphate. 1-(1-Alkenyl)-sn-glycero-3-phosphoethanolamine + H2O <=> 1-(1-Alkenyl)-sn-glycero-3-phosphate + Ethanolamine (R07388, EC 3.1.4.39). Catalysed by ectonucleotide pyrophosphatase/phosphodiesterase family member 2: ENPP2 (121355438); lysophospholipase D: GDPD1 (121361762).
* O-1-Alk-1-enyl-2-acyl-sn-glycero-3-phosphoethanolamine <=> 1-Alkenyl-2-acylglycerol. O-1-Alk-1-enyl-2-acyl-sn-glycero-3-phosphoethanolamine + CMP <=> 1-Alkenyl-2-acylglycerol + CDP-ethanolamine (R07384, EC 2.7.8.1). Catalysed by ethanolaminephosphotransferase: 121356856, SELENOI (121360739); choline/ethanolamine phosphotransferase: CEPT1 (121365393).
* O-1-Alk-1-enyl-2-acyl-sn-glycero-3-phosphoethanolamine => 2-Acyl-1-(1-alkenyl)-sn-glycero-3-phosphate. O-1-Alk-1-enyl-2-acyl-sn-glycero-3-phosphoethanolamine + H2O <=> 2-Acyl-1-(1-alkenyl)-sn-glycero-3-phosphate + Ethanolamine (R07385, EC 3.1.4.4). Catalysed by phospholipase D1/2: PLD1 (121353715); phospholipase D3/4: 121354491, PLD4 (121358235).
* 1-Alkyl-2-acetyl-sn-glycerol => 2-Acetyl-1-alkyl-sn-glycero-3-phosphocholine. CDP-choline + 1-Alkyl-2-acetyl-sn-glycerol <=> CMP + 2-Acetyl-1-alkyl-sn-glycero-3-phosphocholine (R04321, EC 2.7.8.2). Catalysed by diacylglycerol cholinephosphotransferase: CHPT1 (121363580); choline/ethanolamine phosphotransferase: CEPT1.
* 2-Acetyl-1-alkyl-sn-glycero-3-phosphocholine => 1-Organyl-2-lyso-sn-glycero-3-phosphocholine. 2-Acetyl-1-alkyl-sn-glycero-3-phosphocholine + H2O <=> 1-Organyl-2-lyso-sn-glycero-3-phosphocholine + Acetate (R04452, EC 3.1.1.47). Catalysed by platelet-activating factor acetylhydrolase: PAFAH2 (121351253), PLA2G7 (121360783); platelet-activating factor acetylhydrolase IB subunit alpha: PAFAH1B1 (121361607); platelet-activating factor acetylhydrolase IB subunit beta/gamma: PAFAH1B2 (121348505).
* 1-Organyl-2-lyso-sn-glycero-3-phosphocholine => 2-Acetyl-1-alkyl-sn-glycero-3-phosphocholine. Acetyl-CoA + 1-Organyl-2-lyso-sn-glycero-3-phosphocholine <=> CoA + 2-Acetyl-1-alkyl-sn-glycero-3-phosphocholine (R03437, EC 2.3.1.67). Catalysed by lysophosphatidylcholine acyltransferase / lyso-PAF acetyltransferase: LPCAT2 (121348978), LPCAT1 (121358377).
* 1-Organyl-2-lyso-sn-glycero-3-phosphocholine => 1-Radyl-2-acyl-sn-glycero-3-phosphocholine. Acyl-CoA + 1-Organyl-2-lyso-sn-glycero-3-phosphocholine <=> CoA + 1-Radyl-2-acyl-sn-glycero-3-phosphocholine (R03438, EC 2.3.1.23). Catalysed by lysophosphatidylcholine acyltransferase / lyso-PAF acetyltransferase: LPCAT2, LPCAT1.
* 1-Radyl-2-acyl-sn-glycero-3-phosphocholine => 1-Organyl-2-lyso-sn-glycero-3-phosphocholine. 1-Radyl-2-acyl-sn-glycero-3-phosphocholine + H2O <=> 1-Organyl-2-lyso-sn-glycero-3-phosphocholine + Carboxylate (R07387, EC 3.1.1.4). Catalysed by secretory phospholipase A2: PLA2G10, 121351392, 121351398, 121351592, PLA2G12B, PLA2G12A, PROCA1, PLA2G3, PLA2G1B; phospholipase B1, membrane-associated: PLB1; cytosolic phospholipase A2: PLA2G4F, 121349471, 121349479, 121349480, 121349482, 121349505, 121349541, 121349542, 121349543, PLA2G4A; calcium-independent phospholipase A2: PLA2G6.
* 2-Acyl-1-alkyl-sn-glycero-3-phosphate => 1-Alkyl-2-acylglycerol. 2-Acyl-1-alkyl-sn-glycero-3-phosphate + H2O <=> 1-Alkyl-2-acylglycerol + Orthophosphate (R04162, EC 3.1.3.4). Catalysed by phospholipid phosphatase: PLPP1 (121355315), PLPP2 (121361520), PLPP3 (121361956).
* 1-Alkyl-2-acylglycerol => 1-Alkyl-2-acylglycerophosphoethanolamine. CDP-ethanolamine + 1-Alkyl-2-acylglycerol <=> CMP + 1-Alkyl-2-acylglycerophosphoethanolamine (R06364, EC 2.7.8.1). Catalysed by ethanolaminephosphotransferase: 121356856, SELENOI; choline/ethanolamine phosphotransferase: CEPT1.
* 1-Alkyl-2-acylglycerophosphoethanolamine => O-1-Alk-1-enyl-2-acyl-sn-glycero-3-phosphoethanolamine. 1-Alkyl-2-acylglycerophosphoethanolamine + 2 Ferrocytochrome b5 + Oxygen + 2 H+ <=> O-1-Alk-1-enyl-2-acyl-sn-glycero-3-phosphoethanolamine + 2 Ferricytochrome b5 + 2 H2O (R04571, EC 1.14.19.77). Catalysed by plasmanylethanolamine desaturase: 121359463.
* 1-Alkyl-2-acylglycerol => 1-Radyl-2-acyl-sn-glycero-3-phosphocholine. 1-Alkyl-2-acylglycerol + CDP-choline <=> 1-Radyl-2-acyl-sn-glycero-3-phosphocholine + CMP (R07389, EC 2.7.8.2). Catalysed by diacylglycerol cholinephosphotransferase: CHPT1; choline/ethanolamine phosphotransferase: CEPT1.
* Acylglycerone phosphate => O-Alkylglycerone phosphate. Acylglycerone phosphate + Long-chain alcohol <=> O-Alkylglycerone phosphate + Long-chain acid anion (R04311, EC 2.5.1.26). Catalysed by alkyldihydroxyacetonephosphate synthase: AGPS (121356737).

Compounds on the reference map, across all species
sn-Glycero-3-phosphocholine; Plasmenylcholine; sn-Glycero-3-phosphoethanolamine; 2-Acetyl-1-alkyl-sn-glycero-3-phosphate; 1-Alkyl-sn-glycerol; 1-Alkyl-2-acylglycerol; Acylglycerone phosphate; 1-Alkenyl-2-acylglycerol; O-Alkylglycerone phosphate; 1-Alkyl-2-acetyl-sn-glycerol; 1-Alkyl-sn-glycero-3-phosphate; 1-Organyl-2-lyso-sn-glycero-3-phosphocholine; 1-O-Alkyl-2-acetyl-3-acyl-sn-glycerol; 1-Alkyl-2-acylglycerophosphoethanolamine; 1-(1-Alkenyl)-sn-glycero-3-phosphocholine; 2-Acetyl-1-alkyl-sn-glycero-3-phosphocholine; 1-(1-Alkenyl)-sn-glycero-3-phosphoethanolamine; O-1-Alk-1-enyl-2-acyl-sn-glycero-3-phosphoethanolamine; 1-Radyl-2-acyl-sn-glycero-3-phosphocholine; 2-Acyl-1-alkyl-sn-glycero-3-phosphate; 1-(1-Alkenyl)-sn-glycerol; 1-(1-Alkenyl)-sn-glycero-3-phosphate; 2-Acyl-1-(1-alkenyl)-sn-glycero-3-phosphate; Seminolipid; Galactosyl-1-alkyl-2-acylglycerol

Modules complete in this genome
* Sulfoglycolipids biosynthesis, ceramide/1-alkyl-2-acylglycerol => sulfatide/seminolipid (M00067)

Related pathways
* Glycerophospholipid metabolism
